Organism: Rothia terrae. Proteins placed by automatic annotation (unreviewed entries).

Other members. Genes: rfbD (IDM49_08805, A0A7H2BCD3)

Pathway: dTDP-L-rhamnose biosynthesis (carbohydrate biosynthesis) in Rothia terrae.
